Organism: Chromohalobacter marismortui. Proteins placed by automatic annotation (unreviewed entries).

Sub-pathway: L-glutamate and succinate from L-arginine
Step 2 of 5: N-succinylarginine dihydrolase (EC 3.5.3.23). Genes: astB (C8E00_10898, A0A4R7NG72)
  N(2)-succinyl-L-arginine + 2 H2O + 2 H(+) = N(2)-succinyl-L-ornithine + 2 NH4(+) + CO2 [RHEA:19533]
Step 4 of 5: succinylglutamate-semialdehyde dehydrogenase (EC 1.2.1.71). Genes: astD (C8E00_10897, A0A4R7NG69)
  N-succinyl-L-glutamate 5-semialdehyde + NAD(+) + H2O = N-succinyl-L-glutamate + NADH + 2 H(+) [RHEA:10812]
Step 5 of 5: succinylglutamate desuccinylase (EC 3.5.1.96). Genes: astE (C8E00_105164, A0A4R7NN04)
  N-succinyl-L-glutamate + H2O = L-glutamate + succinate [RHEA:15169]

Pathway: L-arginine degradation via AST pathway (amino-acid degradation) in Chromohalobacter marismortui.
